Chronic myeloid leukemia - Heterocephalus glaber (naked mole-rat)
KEGG pathway hgl05220
Organism: Heterocephalus glaber (naked mole-rat) (Eukaryotes > Animals > Mammals > Rodents)
Projected from a reference pathway through KEGG orthologs, so not all of it need apply to this organism.
Class: Human Diseases > Cancer: specific types

## Interactions and regulation (reference wiring, genes placed by orthology)
* Key: -> activation, -| inhibition, => induced expression, =| repressed expression, --- binding, -+- dissociation, ..> indirect effect, -/- lost interaction, ... state change.
* Abl1/Bcr -> Grb2; Stat5b
* Abl1/Bcr -> the complex of Crkl/Crk + Cbl; Shc1 group (Shc1, Shc2, Shc3, Shc4) (phosphorylation)
* Abl1/Bcr ..> Myc
* the complex of Crkl/Crk + Cbl -> Pik3ca group (Pik3ca, Pik3cd, Pik3cb, Pik3r1, Pik3r3, Pik3r2)
* Pik3ca group is linked to Akt1/Akt3/Akt2 via Phosphatidylinositol-3,4,5-trisphosphate
* Akt1/Akt3/Akt2 -> Chuk/Ikbkb/Ikbkg; Mdm2 (phosphorylation)
* Akt1/Akt3/Akt2 -| Bad; Cdkn1b (phosphorylation)
* Bad -| Bcl2l1/101720105 [BCL2L1]
* Chuk/Ikbkb/Ikbkg phosphorylates Nfkbia
* Mdm2 -| Tp53
* Grb2 -> Gab2; Sos2/Sos1
* Gab2 -> Pik3ca group; Ptpn11
* Sos2/Sos1 -> Hras/Kras/Nras
* Hras/Kras/Nras -> Braf/Raf1/Araf
* Braf/Raf1/Araf -> Map2k1/Map2k2 (phosphorylation)
* Map2k1/Map2k2 -> Mapk3/Mapk1 (phosphorylation)
* Stat5b => Bcl2l1/101720105 [BCL2L1]
* Nfkb1/Rela -+- Nfkbia
* Tp53 => Cdkn1a
* Cdkn1a -| the complex of Cdk4/Cdk6 + Ccnd1
* the complex of Cdk4/Cdk6 + Ccnd1 phosphorylates Rb1
* Tp53 -/- Cdkn1a; Gadd45b/Gadd45g/Gadd45a; Bax; Bak1; Ddb2; Polk
* E2f1/E2f2/E2f3 -+- Rb1
* Tgfb1/Tgfb2/Tgfb3 -> the complex of Tgfbr2 + Tgfbr1
* the complex of Tgfbr2 + Tgfbr1 -> Smad3 (phosphorylation)
* Smad4 --- Smad3
* Mecom -> the complex of Hdac2/Hdac1 + Ctbp2 group (Ctbp2, Ctbp1, 101701512 [CTBP], LOC101723949)
* Mecom/Runx1 -> the complex of Hdac2/Hdac1 + Ctbp2 group

## Genes
* Pik3ca (101711934): phosphatidylinositol-4,5-bisphosphate 3-kinase catalytic subunit alpha [K00922; EC 2.7.1.153]
* Pik3cd (101712941): phosphatidylinositol-4,5-bisphosphate 3-kinase catalytic subunit delta [K00922; EC 2.7.1.153]
* Pik3cb (101715249): phosphatidylinositol-4,5-bisphosphate 3-kinase catalytic subunit beta [K00922; EC 2.7.1.153]
* Cdk4 (101702608): cyclin dependent kinase 4 [K02089; EC 2.7.11.22]
* Cdk6 (101719908): cyclin dependent kinase 6 [K02091; EC 2.7.11.22]
* Bad (101726042): BCL2 associated agonist of cell death [K02158]
* Bax (101713575): BCL2 associated X, apoptosis regulator [K02159]
* Nfkb1 (101696485): nuclear factor kappa B subunit 1 [K02580]
* Pik3r1 (101703691): phosphoinositide-3-kinase regulatory subunit 1 [K02649]
* Pik3r3 (101717096): phosphatidylinositol 3-kinase regulatory subunit gamma [K02649]
* Pik3r2 (101718815): phosphoinositide-3-kinase regulatory subunit 2 [K02649]
* Hras (101716053): HRas proto-oncogene, GTPase [K02833]
* Sos2 (101701753): SOS Ras/Rho guanine nucleotide exchange factor 2 [K03099]
* Sos1 (101707893): SOS Ras/Rac guanine nucleotide exchange factor 1 [K03099]
* Polk (101718580): DNA polymerase kappa [K03511; EC 2.7.7.7]
* Grb2 (101717035): growth factor receptor bound protein 2 [K04364]
* Braf (101702762): B-Raf proto-oncogene, serine/threonine kinase [K04365; EC 2.7.11.1]
* Raf1 (101721841): Raf-1 proto-oncogene, serine/threonine kinase [K04366; EC 2.7.11.1]
* Map2k1 (101715628): mitogen-activated protein kinase kinase 1 [K04368; EC 2.7.12.2]
* Map2k2 (101707562): mitogen-activated protein kinase kinase 2 [K04369; EC 2.7.12.2]
* Mapk3 (101702687): mitogen-activated protein kinase 3 [K04371; EC 2.7.11.24]
* Mapk1 (101706099): mitogen-activated protein kinase 1 [K04371; EC 2.7.11.24]
* Myc (101704740): v-myc avian myelocytomatosis viral oncogene homolog [K04377]
* Tgfbr2 (101704397): transforming growth factor beta receptor 2 [K04388; EC 2.7.11.30]
* Gadd45b (101710909): growth arrest and DNA damage inducible beta [K04402]
* Gadd45g (101711314): growth arrest and DNA damage inducible gamma [K04402]
* Gadd45a (101725746): growth arrest and DNA damage inducible alpha [K04402]
* Crkl (101705695): CRK like proto-oncogene, adaptor protein [K04438]
* Crk (101717585): CRK proto-oncogene, adaptor protein [K04438]
* Tp53 (101701769): tumor protein p53 [K04451]
* Akt1 (101700695): AKT serine/threonine kinase 1 [K04456; EC 2.7.11.1]
* Akt3 (101701289): AKT serine/threonine kinase 3 [K04456; EC 2.7.11.1]
* Akt2 (101719164): AKT serine/threonine kinase 2 [K04456; EC 2.7.11.1]
* Mecom (101718355): MDS1 and EVI1 complex locus [K04462; EC 2.1.1.367]
* Chuk (101719306): conserved helix-loop-helix ubiquitous kinase [K04467; EC 2.7.11.10]
* 101701512: C-terminal-binding protein 2-like [K04496; EC 1.1.1.428]
* Ctbp2 (101703892): C-terminal binding protein 2 [K04496; EC 1.1.1.428]
* Ctbp1 (101720982): C-terminal binding protein 1 [K04496; EC 1.1.1.428]
* LOC101723949 (101723949): C-terminal-binding protein 2 [K04496; EC 1.1.1.428]
* Smad4 (101703764): SMAD family member 4 [K04501]
* Ccnd1 (101712621): cyclin D1 [K04503]
* Bcl2l1 (101713410): BCL2 like 1 [K04570]
* 101720105: bcl-2-like protein 1 [K04570]
* Tgfbr1 (101718090): transforming growth factor beta receptor 1 [K04674; EC 2.7.11.30]
* Cbl (101710004): Cbl proto-oncogene [K04707; EC 2.3.2.27]
* Nfkbia (101709256): NFKB inhibitor alpha [K04734]
* Rela (101716738): RELA proto-oncogene, NF-kB subunit [K04735]
* Hdac2 (101712029): histone deacetylase 2 [K06067; EC 3.5.1.98]
* Hdac1 (101715102): histone deacetylase 1 [K06067; EC 3.5.1.98]
* Shc1 (101717434): SHC adaptor protein 1 [K06279]
* Rb1 (101703701): RB transcriptional corepressor 1 [K06618]
* Abl1 (101724428): ABL proto-oncogene 1, non-receptor tyrosine kinase [K06619; EC 2.7.10.2]
* E2f3 (101698963): E2F transcription factor 3 [K06620]
* Cdkn1b (101698721): cyclin dependent kinase inhibitor 1B [K06624]
* Cdkn1a (101710552): cyclin dependent kinase inhibitor 1A [K06625]
* Mdm2 (101724821): MDM2 proto-oncogene [K06643; EC 2.3.2.27]
* Ikbkb (101711077): inhibitor of nuclear factor kappa B kinase subunit beta [K07209; EC 2.7.11.10]
* Ikbkg (101712077): inhibitor of nuclear factor kappa B kinase subunit gamma [K07210]
* Ptpn11 (101701336): protein tyrosine phosphatase, non-receptor type 11 [K07293; EC 3.1.3.48]
* Kras (101718997): KRAS proto-oncogene, GTPase [K07827]
* Nras (101719269): neuroblastoma RAS viral oncogene homolog [K07828]
* Gab2 (101719954): GRB2 associated binding protein 2 [K08091]
* Runx1 (101705852): runt related transcription factor 1 [K08367]
* Araf (101723157): A-Raf proto-oncogene, serine/threonine kinase [K08845; EC 2.7.11.1]
* Bcr (101716702): BCR, RhoGEF and GTPase activating protein [K08878; EC 2.7.11.1]
* E2f2 (101711793): E2F transcription factor 2 [K09389]
* Ddb2 (101715591): damage specific DNA binding protein 2 [K10140]
* Stat5b (101722721): signal transducer and activator of transcription 5B [K11224]
* Tgfb1 (101704230): transforming growth factor beta 1 [K13375]
* Tgfb2 (101707457): transforming growth factor beta 2 [K13376]
* Tgfb3 (101712904): transforming growth factor beta 3 [K13377]
* Bak1 (101707336): BCL2 antagonist/killer 1 [K14021]
* Shc2 (101723930): SHC adaptor protein 2 [K17447]
* Shc3 (101715363): SHC adaptor protein 3 [K17448]
* Shc4 (101717788): SHC adaptor protein 4 [K17449]
* E2f1 (101717980): E2F transcription factor 1 [K17454]
* Smad3 (101713378): SMAD family member 3 [K23605]
